A KEGG organism pathway
Organism: Caulobacter flavus (Prokaryotes > Bacteria > Alphaproteobacteria > Caulobacter)
The steps and any description are KEGG's general ones. This genome's genes are matched to them by orthology.

## Reactions
L-Selenocysteine => L-Alanine + Hydrogen selenide. L-Selenocysteine + Reduced acceptor <=> Hydrogen selenide + L-Alanine + Acceptor (R03599, EC 4.4.1.16). Catalysed by cysteine desulfurase / selenocysteine lyase: C1707_17795.
Selenate => Adenylyl selenate. ATP + Selenate <=> Diphosphate + Adenylyl selenate (R04929, EC 2.7.7.4). Catalysed by sulfate adenylyltransferase subunit 2: C1707_24575.
Se-Methyl-L-selenocysteine => Methaneselenol. Se-Methyl-L-selenocysteine + H2O <=> Pyruvate + Ammonia + Methaneselenol (R09366, EC 4.4.1.1). Catalysed by cystathionine gamma-lyase: C1707_06465.
L-Selenocystathionine => Selenohomocysteine. L-Selenocystathionine + H2O <=> Selenohomocysteine + Ammonia + Pyruvate (R04941, EC 4.4.1.13). Catalysed by cysteine-S-conjugate beta-lyase: metC (C1707_16765).
Selenohomocysteine => L-Selenomethionine. Selenohomocysteine + 5-Methyltetrahydropteroyltri-L-glutamate <=> L-Selenomethionine + Tetrahydropteroyltri-L-glutamate (R09365, EC 2.1.1.13, 2.1.1.14). Catalysed by 5-methyltetrahydrofolate--homocysteine methyltransferase: C1707_23935, C1707_23950; 5-methyltetrahydropteroyltriglutamate--homocysteine methyltransferase: C1707_09630.
L-Selenomethionine => Methaneselenol. L-Selenomethionine + H2O <=> Methaneselenol + Ammonia + 2-Oxobutanoate (R04770, EC 4.4.1.1). Catalysed by cystathionine gamma-lyase: C1707_06465.
L-Selenomethionine => Selenomethionyl-tRNA(Met). ATP + L-Selenomethionine + tRNA(Met) <=> AMP + Diphosphate + Selenomethionyl-tRNA(Met) (R04773, EC 6.1.1.10). Catalysed by methionyl-tRNA synthetase: C1707_24590.
Selenite => Hydrogen selenide. Hydrogen selenide + 3 NADP+ + 3 H2O <=> Selenite + 3 NADPH + 5 H+ (R03596, EC 1.8.1.9). Catalysed by thioredoxin reductase (NADPH): C1707_11250, C1707_16290, C1707_19075, trxB (C1707_24495).
Methylselenic acid => Methaneselenol. 2 NADPH + 2 H+ + Methylselenic acid <=> 2 NADP+ + 2 H2O + Methaneselenol (R09372, EC 1.8.1.9). Catalysed by thioredoxin reductase (NADPH): C1707_11250, C1707_16290, C1707_19075, trxB.

Name of this pathway: Selenocompound metabolism - Caulobacter flavus
KEGG pathway cfh00450
Class: Metabolism > Metabolism of other amino acids
